Phospholipid metabolism in Streptosporangium minutum

Class: Lipid metabolism. Proteins placed by automatic annotation (unreviewed entries).

Member: acyl phosphate:glycerol-3-phosphate acyltransferase (EC 2.3.1.275). Genes: plsY (CA984_02145, A0A243RWV8)
  an acyl phosphate + sn-glycerol 3-phosphate = a 1-acyl-sn-glycero-3-phosphate + phosphate [RHEA:34075]
Member: phosphate acyltransferase (EC 2.3.1.274). Genes: plsX (CA984_02155, A0A243RWV2), plsX (CA984_33755, A0A2C9ZMX2)
  a fatty acyl-[ACP] + phosphate = an acyl phosphate + holo-[ACP] [RHEA:42292]
Other members. Genes: CA984_07940 (A0A243RT88), CA984_04615 (A0A243RV32)
